Organism: Zooshikella ganghwensis. Proteins placed by automatic annotation (unreviewed entries).

Member: aconitate hydratase (EC 4.2.1.3); 2-methylisocitrate dehydratase (EC 4.2.1.99). Genes: acnB (B9G39_14500, A0A4P9VMC7)
  citrate = D-threo-isocitrate [RHEA:10336]
  (2S,3R)-3-hydroxybutane-1,2,3-tricarboxylate = 2-methyl-cis-aconitate + H2O [RHEA:17941]
Member: methylisocitrate lyase (EC 4.1.3.30). Genes: prpB (B9G39_12260, A0A4P9VNE9)
  (2S,3R)-3-hydroxybutane-1,2,3-tricarboxylate = pyruvate + succinate [RHEA:16809]
Member: 2-methylcitrate dehydratase (EC 4.2.1.79). Genes: B9G39_12270 (A0A4V1INL6)
  (2S,3S)-2-methylcitrate = 2-methyl-cis-aconitate + H2O [RHEA:17725]

Pathway: propanoate degradation (organic acid metabolism) in Zooshikella ganghwensis.
